Pathway: Bacterial chemotaxis - Geitlerinema sp. PCC 7407
KEGG pathway gei02030
Organism: Geitlerinema sp. PCC 7407 (Prokaryotes > Bacteria > Cyanobacteriota > Geitlerinema)
Projected from a reference pathway through KEGG orthologs, so not all of it need apply to this organism.
Only part of this genome's gene assignments is listed here.
Class: Cellular Processes > Cell motility

Chemotaxis is the process by which cells sense chemical gradients in their environment and then move towards more favorable conditions. In chemotaxis, events at the receptors control autophosphorylation of the CheA histidine kinase, and the phosphohistidine is the substrate for the response regulator CheY, which catalyzes the transfer of the phosphoryl group to a conserved aspartate. The resulting CheY-P can interact with the switch mechanism in the motor. This interaction causes a change in behavior, such as in direction or speed of rotation of flagella.

Genes:
GEI7407_3689: CheA signal transduction histidine kinase [K03407; EC 2.7.13.3]
